5-phospho-alpha-D-ribose 1-diphosphate biosynthesis in Paenibacillus zeisoli

Class: Metabolic intermediate biosynthesis. Proteins placed by automatic annotation (unreviewed entries).

Sub-pathway: 5-phospho-alpha-D-ribose 1-diphosphate from D-ribose 5-phosphate (route I)
Step 1 of 1: ribose-phosphate diphosphokinase (EC 2.7.6.1). Genes: prs (EJP77_20100, A0A3S1B2Z0)
  D-ribose 5-phosphate + ATP = 5-phospho-alpha-D-ribose 1-diphosphate + AMP + H(+) [RHEA:15609]

Not placed at a step:
Member: phosphopentomutase (EC 5.4.2.7). Genes: deoB (EJP77_12565, A0A3S1B534)
  2-deoxy-alpha-D-ribose 1-phosphate = 2-deoxy-D-ribose 5-phosphate [RHEA:27658]
  alpha-D-ribose 1-phosphate = D-ribose 5-phosphate [RHEA:18793]
